Biosynthesis of enediyne antibiotics - Tsukamurella tyrosinosolvens
KEGG pathway tsm01059
Organism: Tsukamurella tyrosinosolvens (Prokaryotes > Bacteria > Actinomycetota > Tsukamurella)
Derived from the reference map by orthology, which does not show that the pathway is active here.
Class: Metabolism > Metabolism of terpenoids and polyketides

Genes:
* ASU32_13250: epoxide hydrolase [K21159]
